# Folate biosynthesis - Agrobacterium vitis VAT03-9
KEGG pathway avv00790
Organism: Agrobacterium vitis VAT03-9 (Prokaryotes > Bacteria > Alphaproteobacteria > Agrobacterium)
Derived from the reference map by orthology, which does not show that the pathway is active here.
Class: Metabolism > Metabolism of cofactors and vitamins

## Tetrahydrofolate biosynthesis, GTP => THF (module M00126, complete in this genome)
1. GTP => Formamidopyrimidine nucleoside triphosphate. GTP + H2O <=> Formamidopyrimidine nucleoside triphosphate (R00428, EC 3.5.4.16). Catalysed by GTP cyclohydrolase IA: folE (RvVAT039_32560).
2. Formamidopyrimidine nucleoside triphosphate => 2,5-Diaminopyrimidine nucleoside triphosphate. Formamidopyrimidine nucleoside triphosphate + H2O <=> 2,5-Diaminopyrimidine nucleoside triphosphate + Formate (R05046, EC 3.5.4.16). Catalysed by GTP cyclohydrolase IA: folE.
3. 2,5-Diaminopyrimidine nucleoside triphosphate <=> 2,5-Diamino-6-(5'-triphosphoryl-3',4'-trihydroxy-2'-oxopentyl)-amino-4-oxopyrimidine (R05048, EC 3.5.4.16). Catalysed by GTP cyclohydrolase IA: folE.
4. 2,5-Diamino-6-(5'-triphosphoryl-3',4'-trihydroxy-2'-oxopentyl)-amino-4-oxopyrimidine => 7,8-Dihydroneopterin 3'-triphosphate. 7,8-Dihydroneopterin 3'-triphosphate + H2O <=> 2,5-Diamino-6-(5'-triphosphoryl-3',4'-trihydroxy-2'-oxopentyl)-amino-4-oxopyrimidine (R04639, EC 3.5.4.16). Catalysed by GTP cyclohydrolase IA: folE.
5. 7,8-Dihydroneopterin 3'-triphosphate => Dihydroneopterin phosphate. Reaction R04638. No gene is listed for this step.
6. Dihydroneopterin phosphate => 7,8-Dihydroneopterin. Reaction R04621. No gene is listed for this step.
* Alternative to steps 5-6: 7,8-Dihydroneopterin 3'-triphosphate => 7,8-Dihydroneopterin. 7,8-Dihydroneopterin 3'-triphosphate + 3 H2O <=> 7,8-Dihydroneopterin + 3 Orthophosphate (R04620, EC 3.1.3.1). Catalysed by alkaline phosphatase: RvVAT039_21210; alkaline phosphatase D: RvVAT039_14780.
7. 7,8-Dihydroneopterin => 6-(Hydroxymethyl)-7,8-dihydropterin. 7,8-Dihydroneopterin <=> Glycolaldehyde + 6-(Hydroxymethyl)-7,8-dihydropterin (R03504, EC 4.1.2.25). Catalysed by 7,8-dihydroneopterin aldolase/epimerase/oxygenase: RvVAT039_32850.
8. 6-(Hydroxymethyl)-7,8-dihydropterin => 6-Hydroxymethyl-7,8-dihydropterin diphosphate. ATP + 6-(Hydroxymethyl)-7,8-dihydropterin <=> AMP + 6-Hydroxymethyl-7,8-dihydropterin diphosphate (R03503, EC 2.7.6.3). Catalysed by 2-amino-4-hydroxy-6-hydroxymethyldihydropteridine diphosphokinase: folK (RvVAT039_32860).
9. From the product of step 7: 6-(Hydroxymethyl)-7,8-dihydropterin => Dihydropteroate. 6-(Hydroxymethyl)-7,8-dihydropterin + 4-Aminobenzoate <=> Dihydropteroate + H2O (R03066, EC 2.5.1.15). Catalysed by dihydropteroate synthase: folP (RvVAT039_32840).
10. From the product of step 8: 6-Hydroxymethyl-7,8-dihydropterin diphosphate => Dihydropteroate. 6-Hydroxymethyl-7,8-dihydropterin diphosphate + 4-Aminobenzoate <=> Diphosphate + Dihydropteroate (R03067, EC 2.5.1.15). Catalysed by dihydropteroate synthase: folP.
11. Dihydropteroate => Dihydrofolate. ATP + Dihydropteroate + L-Glutamate <=> ADP + Orthophosphate + Dihydrofolate (R02237, EC 6.3.2.12, 6.3.2.17). Catalysed by dihydrofolate synthase / folylpolyglutamate synthase: folC (RvVAT039_16870).
12. Dihydrofolate <=> Tetrahydrofolate. Tetrahydrofolate + NAD+ <=> Dihydrofolate + NADH + H+ (R00936, EC 1.5.1.3). Catalysed by dihydrofolate reductase: folA (RvVAT039_02940). Alternatively: Tetrahydrofolate + NADP+ <=> Dihydrofolate + NADPH + H+ (R00939, EC 1.5.1.3). Catalysed by dihydrofolate reductase: folA.

## PreQ1 biosynthesis, GTP => 7-Aminomethyl-7-deazaguanine (module M00988, complete in this genome)
1. GTP => Formamidopyrimidine nucleoside triphosphate. Reaction R00428 (folE), as in step 1 of module M00126.
2. Formamidopyrimidine nucleoside triphosphate => 2,5-Diaminopyrimidine nucleoside triphosphate. Reaction R05046 (folE), as in step 2 of module M00126.
3. 2,5-Diaminopyrimidine nucleoside triphosphate => 2,5-Diamino-6-(5'-triphosphoryl-3',4'-trihydroxy-2'-oxopentyl)-amino-4-oxopyrimidine. Reaction R05048 (folE), as in step 3 of module M00126.
4. 2,5-Diamino-6-(5'-triphosphoryl-3',4'-trihydroxy-2'-oxopentyl)-amino-4-oxopyrimidine => 7,8-Dihydroneopterin 3'-triphosphate. Reaction R04639 (folE), as in step 4 of module M00126.
5. 7,8-Dihydroneopterin 3'-triphosphate => 6-Carboxy-5,6,7,8-tetrahydropterin. 7,8-Dihydroneopterin 3'-triphosphate + H2O <=> 6-Carboxy-5,6,7,8-tetrahydropterin + Acetaldehyde + Triphosphate (R09959, EC 4.1.2.50). Catalysed by 6-pyruvoyltetrahydropterin/6-carboxytetrahydropterin synthase: exsC (RvVAT039_10260).
6. 6-Carboxy-5,6,7,8-tetrahydropterin => 7-Carboxy-7-carbaguanine. 6-Carboxy-5,6,7,8-tetrahydropterin <=> 7-Carboxy-7-carbaguanine + Ammonia (R10002, EC 4.3.99.3). Catalysed by 7-carboxy-7-deazaguanine synthase: exsD (RvVAT039_10250).
7. 7-Carboxy-7-carbaguanine => 7-Cyano-7-carbaguanine. 2 ATP + Ammonia + 7-Carboxy-7-carbaguanine <=> 2 AMP + 2 Diphosphate + 7-Cyano-7-carbaguanine (R09978, EC 6.3.4.20). Catalysed by 7-cyano-7-deazaguanine synthase: queC (RvVAT039_10270).
8. 7-Cyano-7-carbaguanine => 7-Aminomethyl-7-carbaguanine. 7-Aminomethyl-7-carbaguanine + 2 NADP+ <=> 7-Cyano-7-carbaguanine + 2 NADPH + 2 H+ (R07605, EC 1.7.1.13). Catalysed by 7-cyano-7-deazaguanine reductase: queF (RvVAT039_06350).

## Molybdenum cofactor biosynthesis, GTP => molybdenum cofactor (module M00880, complete in this genome)
1. GTP => (8S)-3',8-Cyclo-7,8-dihydroguanosine 5'-triphosphate. GTP + S-Adenosyl-L-methionine + Reduced acceptor <=> (8S)-3',8-Cyclo-7,8-dihydroguanosine 5'-triphosphate + 5'-Deoxyadenosine + L-Methionine + Acceptor (R09394, EC 4.1.99.22). Catalysed by GTP 3',8-cyclase: moaA (RvVAT039_31530), moaA (RvVAT039_pl02020).
2. (8S)-3',8-Cyclo-7,8-dihydroguanosine 5'-triphosphate => Precursor Z. (8S)-3',8-Cyclo-7,8-dihydroguanosine 5'-triphosphate + H2O <=> Precursor Z + Diphosphate (R11372, EC 4.6.1.17). Catalysed by cyclic pyranopterin monophosphate synthase: moaC (RvVAT039_00640).
3. Precursor Z => Molybdopterin. Precursor Z + 2 Thiocarboxy-[sulfur-carrier protein] <=> Molybdopterin + 2 Sulfur-carrier protein (R09395, EC 2.8.1.12). Catalysed by molybdopterin synthase catalytic subunit: moaE (RvVAT039_27770).
4. Molybdopterin => Adenylated molybdopterin. ATP + Molybdopterin <=> Diphosphate + Adenylated molybdopterin (R09726, EC 2.7.7.75). Catalysed by molybdopterin adenylyltransferase: RvVAT039_23060.
5. Adenylated molybdopterin => Molybdoenzyme molybdenum cofactor. Adenylated molybdopterin + Molybdate <=> Molybdoenzyme molybdenum cofactor + AMP + H2O (R09735, EC 2.10.1.1). Catalysed by molybdopterin molybdotransferase: moeA (RvVAT039_00650).

## Further reactions
* GTP => 2,5-Diamino-6-(5-phospho-D-ribosylamino)pyrimidin-4(3H)-one. GTP + 4 H2O <=> Formate + 2,5-Diamino-6-(5-phospho-D-ribosylamino)pyrimidin-4(3H)-one + 2 Orthophosphate (R00425, EC 3.5.4.25). Catalysed by 3,4-dihydroxy 2-butanone 4-phosphate synthase / GTP cyclohydrolase II: ribA (RvVAT039_23720).
* 7,8-Dihydroneopterin 3'-triphosphate => 6-Pyruvoyltetrahydropterin. 7,8-Dihydroneopterin 3'-triphosphate <=> 6-Pyruvoyltetrahydropterin + Triphosphate (R04286, EC 4.2.3.12). Catalysed by 6-pyruvoyltetrahydropterin/6-carboxytetrahydropterin synthase: exsC.
* 7,8-Dihydroneopterin => 7,8-Dihydroxanthopterin. 7,8-Dihydroneopterin + Oxygen <=> 7,8-Dihydroxanthopterin + Formate + Glycolaldehyde (R11037, EC 1.13.11.81). Catalysed by 7,8-dihydroneopterin aldolase/epimerase/oxygenase: RvVAT039_32850.
* 7,8-Dihydroneopterin <=> 7,8-Dihydromonapterin (R11073, EC 5.1.99.8). Catalysed by 7,8-dihydroneopterin aldolase/epimerase/oxygenase: RvVAT039_32850.
* Dihydrofolate <=> Folate. Dihydrofolate + NAD+ <=> Folate + NADH + H+ (R02235, EC 1.5.1.3). Catalysed by dihydrofolate reductase: folA.
* Folate => Tetrahydrofolate. Tetrahydrofolate + 2 NAD+ <=> Folate + 2 NADH + 2 H+ (R00937, EC 1.5.1.3). Catalysed by dihydrofolate reductase: folA.
* Tetrahydrofolate <=> THF-L-glutamate. ATP + Tetrahydrofolate + L-Glutamate <=> ADP + Orthophosphate + THF-L-glutamate (R00942, EC 6.3.2.17). Catalysed by dihydrofolate synthase / folylpolyglutamate synthase: folC.
* Folate => Tetrahydrofolate. Tetrahydrofolate + 2 NADP+ <=> Folate + 2 NADPH + 2 H+ (R00940, EC 1.5.1.3). Catalysed by dihydrofolate reductase: folA.
* Dihydrofolate <=> Folate. Dihydrofolate + NADP+ <=> Folate + NADPH + H+ (R02236, EC 1.5.1.3). Catalysed by dihydrofolate reductase: folA.
* 4a-Hydroxytetrahydrobiopterin => Dihydrobiopterin. 4a-Hydroxytetrahydrobiopterin <=> Dihydrobiopterin + H2O (R04734, EC 4.2.1.96). Catalysed by 4a-hydroxytetrahydrobiopterin dehydratase: RvVAT039_14900.
* 7,8-Dihydrobiopterin => Tetrahydrobiopterin. Tetrahydrobiopterin + NADP+ <=> 7,8-Dihydrobiopterin + NADPH + H+ (R11765, EC 1.5.1.3). Catalysed by dihydrofolate reductase: folA.
* Molybdoenzyme molybdenum cofactor => Guanylyl molybdenum cofactor. Molybdoenzyme molybdenum cofactor + GTP <=> Guanylyl molybdenum cofactor + Diphosphate (R11581, EC 2.7.7.77). Catalysed by molybdenum cofactor guanylyltransferase: mobA (RvVAT039_31510).
* Chorismate => 4-Amino-4-deoxychorismate. Chorismate + L-Glutamine <=> 4-Amino-4-deoxychorismate + L-Glutamate (R01716, EC 2.6.1.85). Catalysed by para-aminobenzoate synthetase component I: RvVAT039_10150.
* 4-Amino-4-deoxychorismate => 4-Aminobenzoate. 4-Amino-4-deoxychorismate <=> 4-Aminobenzoate + Pyruvate (R05553, EC 4.1.3.38). Catalysed by 4-amino-4-deoxychorismate lyase: RvVAT039_10160.
* THF-polyglutamate <=> THF-polyglutamate. ATP + THF-polyglutamate(n) + L-Glutamate <=> ADP + Orthophosphate + THF-polyglutamate(n+1) (R04241, EC 6.3.2.17). Catalysed by dihydrofolate synthase / folylpolyglutamate synthase: folC.

## Modules complete in this genome
* Tetrahydrofolate biosynthesis, GTP => THF (M00126)
* Molybdenum cofactor biosynthesis, GTP => molybdenum cofactor (M00880)
* PreQ1 biosynthesis, GTP => 7-Aminomethyl-7-deazaguanine (M00988)
